Pentose phosphate pathway in Psychroflexus gondwanensis ACAM 44
Subsystem of EMBL GEMs Psychroflexus gondwanensis ACAM 44, a genome-scale metabolic model of Psychroflexus gondwanensis ACAM 44. It holds 8 reactions and 7 genes.
The model file names no subsystems; reactions are grouped by the subsystem or pathway that their identifiers have in BiGG, VMH, KEGG or MetaCyc, so a group may be only a fragment of its pathway.

- D-Glucose 6-phosphate ⇌ Beta D glucose 6 phosphate in the cytosol. Glucose 6 phosphate isomerase (EC 5.3.1.9), no gene assigned.
- Alpha-D-Ribose 5-phosphate ⇌ D-Ribulose 5-phosphate in the cytosol. Ribose-5-phosphate isomerase (EC 5.3.1.6), encoded by WP_003435018.1.
- D-Ribulose 5-phosphate ⇌ D-Xylulose 5-phosphate in the cytosol. Ribulose 5-phosphate 3-epimerase (EC 5.1.3.1), encoded by WP_003441269.1.
- Alpha-D-Ribose 5-phosphate + D-Xylulose 5-phosphate ⇌ Glyceraldehyde 3-phosphate + Sedoheptulose 7-phosphate in the cytosol. Transketolase (EC 2.2.1.1), encoded by WP_003440957.1 and WP_003440960.1.
- Glyceraldehyde 3-phosphate + Sedoheptulose 7-phosphate ⇌ D-Erythrose 4-phosphate + D-Fructose 6-phosphate in the cytosol. Transaldolase (EC 2.2.1.2), encoded by WP_003437199.1.
- Sedoheptulose 1,7-bisphosphate ⇌ Dihydroxyacetone phosphate + D-Erythrose 4-phosphate in the cytosol. Sedoheptulose 1,7-bisphosphate D-glyceraldehyde-3-phosphate-lyase (EC 4.1.2.13), encoded by WP_003435523.1.
- D-Erythrose 4-phosphate + D-Xylulose 5-phosphate ⇌ D-Fructose 6-phosphate + Glyceraldehyde 3-phosphate in the cytosol. Transketolase (EC 2.2.1.1), encoded by WP_003440957.1 and WP_003440960.1.
- ATP + Sedoheptulose 7-phosphate → ADP + H+ + Sedoheptulose 1,7-bisphosphate in the cytosol. Phosphofructokinase (s7p) (EC 2.7.1.11), encoded by WP_003435667.1.

Genes: WP_003435523.1, WP_003435667.1, WP_003441269.1, WP_003435018.1, WP_003437199.1, WP_003440957.1, WP_003440960.1